Amino acid catabolism

Organism: Triticum aestivum
Source: Plant Reactome R-TAE-5655124; GO: amino acid catabolic process (GO:0009063)

Inferred computationally, by protein orthology, from the curated rice pathway; names of forms and residue numbers follow that pathway's proteins.

Parent pathway: Amino acid metabolism
Contains the pathways:
- Asparagine degradation I
- Glutamate degradation
- Lysine degradation I
- Lysine degradation II
- Phenylalanine degradation III
- Threonine degradation
- tyrosine degradation I
- Proline degradation
- Valine degradation
- Cysteine degradation

Members (sub-pathways included) (159): LOC100682406, LOC100682438, LOC100682496, LOC123040507, LOC123041826, LOC123043482, LOC123046120, LOC123046410, LOC123047096, LOC123047097, LOC123047461, LOC123048584, LOC123049791, LOC123050354, LOC123050824, LOC123051135, LOC123051342, LOC123051406, LOC123051740, LOC123054000, LOC123054252, LOC123054284, LOC123054685, LOC123054911, LOC123054912, LOC123054913, LOC123055267, LOC123059574, LOC123059834, LOC123061159, LOC123061718, LOC123065983, LOC123066916, LOC123068277, LOC123069953, LOC123070308, LOC123075872, LOC123076833, LOC123078313, LOC123078759, LOC123085100, LOC123086540, LOC123086541, LOC123088644, LOC123089572, LOC123091068, LOC123091377, LOC123091378, LOC123092445, LOC123092890, LOC123093281, LOC123093808, LOC123096134, LOC123096346, LOC123097767, LOC123098169, LOC123098548, LOC123099040, LOC123102257, LOC123102909, LOC123103065, LOC123103576, LOC123105984, LOC123105991, LOC123108417, LOC123110421, LOC123110432, LOC123110484, LOC123111084, LOC123111248, LOC123111970, LOC123119439, LOC123119443, LOC123120341, LOC123121343, LOC123121538, LOC123127675, LOC123127713, LOC123128624, LOC123128669, LOC123131723, LOC123132423, LOC123132549, LOC123134544, LOC123135573, LOC123136502, LOC123138505, LOC123138725, LOC123143144, LOC123143478, LOC123144134, LOC123145804, LOC123149126, LOC123151102, LOC123154424, LOC123156993, LOC123159605, LOC123159992, LOC123164099, LOC123165077, LOC123165529, LOC123167292, LOC123172219, LOC123180232, LOC123181604, LOC123181610, LOC123182128, LOC123182892, LOC123184629, LOC123186728, LOC123187089, LOC123187295, LOC123189255, LOC123189889, LOC123190139, LOC123190141, LOC123190180, LOC123190536, LOC123190758, LOC123190759, LOC123190760, LOC123191096, LOC543101, LOC780622, TraesCS1A02G209100, TraesCS1A02G270300, TraesCS1A02G370100, TraesCS1B02G085100, TraesCS2A02G088400, TraesCS2A02G355400, TraesCS2A02G552200, TraesCS2B02G053600, TraesCS2B02G104000, TraesCS2B02G372900, TraesCS2B02G583600, TraesCS2D02G086000, TraesCS2D02G352900, TraesCS3A02G067700, TraesCS3A02G338200, TraesCS3B02G080200, TraesCS3B02G369800, TraesCS3D02G067500, TraesCS3D02G331700, TraesCS4A02G020900, TraesCS4A02G110900, TraesCS4A02G236400, TraesCS4B02G078600, TraesCS4D02G103300, TraesCS4D02G347900, TraesCS5A02G052200, TraesCS5A02G186000, TraesCS5B02G184100, TraesCS5B02G189200, TraesCS5D02G191100, TraesCS6B02G183600, TraesCS6B02G281600, TraesCS6D02G224900, TraesCS6D02G319300, TraesCS7A02G334200